MapMan bin: Cell cycle organisation > DNA replication > maturation > ribonuclease H2 complex > subunit B
Species: Petunia axillaris
Database: MapMan bin assignment (PLAZA 5.0)
Identifier: 13.2.4.1.2
Parent bin: Cell cycle organisation > DNA replication > maturation > ribonuclease H2 complex

Genes assigned to this bin (1):
- Peaxi162Scf00314g00636
